# Folate biosynthesis - Terrisporobacter mayombei
KEGG pathway tmy00790
Organism: Terrisporobacter mayombei (Prokaryotes > Bacteria > Clostridia > Terrisporobacter)
Projected from a reference pathway through KEGG orthologs, so not all of it need apply to this organism.
Class: Metabolism > Metabolism of cofactors and vitamins

Tetrahydrofolate biosynthesis, GTP => THF (module M00126, partly present)
1. GTP => Formamidopyrimidine nucleoside triphosphate. GTP + H2O <=> Formamidopyrimidine nucleoside triphosphate (R00428, EC 3.5.4.16). Catalysed by GTP cyclohydrolase IA: folE (TEMA_00190).
2. Formamidopyrimidine nucleoside triphosphate => 2,5-Diaminopyrimidine nucleoside triphosphate. Formamidopyrimidine nucleoside triphosphate + H2O <=> 2,5-Diaminopyrimidine nucleoside triphosphate + Formate (R05046, EC 3.5.4.16). Catalysed by GTP cyclohydrolase IA: folE.
3. 2,5-Diaminopyrimidine nucleoside triphosphate <=> 2,5-Diamino-6-(5'-triphosphoryl-3',4'-trihydroxy-2'-oxopentyl)-amino-4-oxopyrimidine (R05048, EC 3.5.4.16). Catalysed by GTP cyclohydrolase IA: folE.
4. 2,5-Diamino-6-(5'-triphosphoryl-3',4'-trihydroxy-2'-oxopentyl)-amino-4-oxopyrimidine => 7,8-Dihydroneopterin 3'-triphosphate. 7,8-Dihydroneopterin 3'-triphosphate + H2O <=> 2,5-Diamino-6-(5'-triphosphoryl-3',4'-trihydroxy-2'-oxopentyl)-amino-4-oxopyrimidine (R04639, EC 3.5.4.16). Catalysed by GTP cyclohydrolase IA: folE.
5. 7,8-Dihydroneopterin 3'-triphosphate => Dihydroneopterin phosphate. Reaction R04638. No gene is listed for this step.
6. Dihydroneopterin phosphate => 7,8-Dihydroneopterin. Reaction R04621. No gene is listed for this step.
7. 7,8-Dihydroneopterin => 6-(Hydroxymethyl)-7,8-dihydropterin. 7,8-Dihydroneopterin <=> Glycolaldehyde + 6-(Hydroxymethyl)-7,8-dihydropterin (R03504, EC 4.1.2.25). Catalysed by 7,8-dihydroneopterin aldolase/epimerase/oxygenase: folB (TEMA_00210).
8. 6-(Hydroxymethyl)-7,8-dihydropterin => 6-Hydroxymethyl-7,8-dihydropterin diphosphate. ATP + 6-(Hydroxymethyl)-7,8-dihydropterin <=> AMP + 6-Hydroxymethyl-7,8-dihydropterin diphosphate (R03503, EC 2.7.6.3). Catalysed by 2-amino-4-hydroxy-6-hydroxymethyldihydropteridine diphosphokinase: sulD (TEMA_00220).
9. From the product of step 7: 6-(Hydroxymethyl)-7,8-dihydropterin => Dihydropteroate. 6-(Hydroxymethyl)-7,8-dihydropterin + 4-Aminobenzoate <=> Dihydropteroate + H2O (R03066, EC 2.5.1.15). Catalysed by dihydropteroate synthase: folP (TEMA_00200).
10. From the product of step 8: 6-Hydroxymethyl-7,8-dihydropterin diphosphate => Dihydropteroate. 6-Hydroxymethyl-7,8-dihydropterin diphosphate + 4-Aminobenzoate <=> Diphosphate + Dihydropteroate (R03067, EC 2.5.1.15). Catalysed by dihydropteroate synthase: folP.
11. Dihydropteroate => Dihydrofolate. ATP + Dihydropteroate + L-Glutamate <=> ADP + Orthophosphate + Dihydrofolate (R02237, EC 6.3.2.12, 6.3.2.17). Catalysed by dihydrofolate synthase / folylpolyglutamate synthase: fpgS (TEMA_33300).
12. Dihydrofolate <=> Tetrahydrofolate. Reaction R00936 or R00939. No gene is listed for this step.

Molybdenum cofactor biosynthesis, GTP => molybdenum cofactor (module M00880, partly present)
1. GTP => (8S)-3',8-Cyclo-7,8-dihydroguanosine 5'-triphosphate. GTP + S-Adenosyl-L-methionine + Reduced acceptor <=> (8S)-3',8-Cyclo-7,8-dihydroguanosine 5'-triphosphate + 5'-Deoxyadenosine + L-Methionine + Acceptor (R09394, EC 4.1.99.22). Catalysed by GTP 3',8-cyclase: moaA_1 (TEMA_07720), moaA_3 (TEMA_14020), moaA_5 (TEMA_32390).
2. (8S)-3',8-Cyclo-7,8-dihydroguanosine 5'-triphosphate => Precursor Z. (8S)-3',8-Cyclo-7,8-dihydroguanosine 5'-triphosphate + H2O <=> Precursor Z + Diphosphate (R11372, EC 4.6.1.17). Catalysed by cyclic pyranopterin monophosphate synthase: moaC (TEMA_02090).
3. Precursor Z => Molybdopterin. Reaction R09395. No gene is listed for this step.
4. Molybdopterin => Adenylated molybdopterin. ATP + Molybdopterin <=> Diphosphate + Adenylated molybdopterin (R09726, EC 2.7.7.75). Catalysed by molybdopterin adenylyltransferase: mog (TEMA_32410).
5. Adenylated molybdopterin => Molybdoenzyme molybdenum cofactor. Adenylated molybdopterin + Molybdate <=> Molybdoenzyme molybdenum cofactor + AMP + H2O (R09735, EC 2.10.1.1). Catalysed by molybdopterin molybdotransferase: moeA (TEMA_32370).

Further reactions
- GTP => 2,5-Diamino-6-(5-phospho-D-ribosylamino)pyrimidin-4(3H)-one. GTP + 4 H2O <=> Formate + 2,5-Diamino-6-(5-phospho-D-ribosylamino)pyrimidin-4(3H)-one + 2 Orthophosphate (R00425, EC 3.5.4.25). Catalysed by 3,4-dihydroxy 2-butanone 4-phosphate synthase / GTP cyclohydrolase II: ribBA (TEMA_30950).
- 7,8-Dihydroneopterin => 7,8-Dihydroxanthopterin. 7,8-Dihydroneopterin + Oxygen <=> 7,8-Dihydroxanthopterin + Formate + Glycolaldehyde (R11037, EC 1.13.11.81). Catalysed by 7,8-dihydroneopterin aldolase/epimerase/oxygenase: folB.
- 7,8-Dihydroneopterin <=> 7,8-Dihydromonapterin (R11073, EC 5.1.99.8). Catalysed by 7,8-dihydroneopterin aldolase/epimerase/oxygenase: folB.
- 4-(beta-D-Ribofuranosyl)aniline 5'-phosphate + 6-Hydroxymethyl-7,8-dihydropterin diphosphate => N-[(7,8-Dihydropterin-6-yl)methyl]-4-(beta-D-ribofuranosyl)aniline 5'-phosphate. 6-Hydroxymethyl-7,8-dihydropterin diphosphate + 4-(beta-D-Ribofuranosyl)aniline 5'-phosphate <=> N-[(7,8-Dihydropterin-6-yl)methyl]-4-(beta-D-ribofuranosyl)aniline 5'-phosphate + Diphosphate (R10339, EC 2.5.1.105). Catalysed by 7,8-dihydropterin-6-yl-methyl-4-(beta-D-ribofuranosyl)aminobenzene 5'-phosphate synthase: TEMA_09020.
- Tetrahydrofolate <=> THF-L-glutamate. ATP + Tetrahydrofolate + L-Glutamate <=> ADP + Orthophosphate + THF-L-glutamate (R00942, EC 6.3.2.17). Catalysed by dihydrofolate synthase / folylpolyglutamate synthase: fpgS.
- Molybdoenzyme molybdenum cofactor => Guanylyl molybdenum cofactor. Molybdoenzyme molybdenum cofactor + GTP <=> Guanylyl molybdenum cofactor + Diphosphate (R11581, EC 2.7.7.77). Catalysed by molybdenum cofactor guanylyltransferase: mobA_2 (TEMA_32350).
- Molybdoenzyme molybdenum cofactor => Cytidylyl molybdenum cofactor. Molybdoenzyme molybdenum cofactor + CTP <=> Cytidylyl molybdenum cofactor + Diphosphate (R11582, EC 2.7.7.76). Catalysed by molybdenum cofactor cytidylyltransferase: mobA_1 (TEMA_14140).
- Chorismate => 4-Amino-4-deoxychorismate. Chorismate + L-Glutamine <=> 4-Amino-4-deoxychorismate + L-Glutamate (R01716, EC 2.6.1.85). Catalysed by para-aminobenzoate synthetase component II: trpG (TEMA_06370); para-aminobenzoate synthetase component I: pabB (TEMA_06380).
- 4-Amino-4-deoxychorismate => 4-Aminobenzoate. 4-Amino-4-deoxychorismate <=> 4-Aminobenzoate + Pyruvate (R05553, EC 4.1.3.38). Catalysed by 4-amino-4-deoxychorismate lyase: pabC (TEMA_06390).
- THF-polyglutamate <=> THF-polyglutamate. ATP + THF-polyglutamate(n) + L-Glutamate <=> ADP + Orthophosphate + THF-polyglutamate(n+1) (R04241, EC 6.3.2.17). Catalysed by dihydrofolate synthase / folylpolyglutamate synthase: fpgS.

Compounds on the reference map, across all species
GTP; Tetrahydrofolate; 5-Phospho-alpha-D-ribose 1-diphosphate; 4-Hydroxybenzoate; Chorismate; Glycolaldehyde; Dihydrobiopterin; Tetrahydrobiopterin; Dihydrofolate; Folate; 4-Aminobenzoate; Sepiapterin; Dihydropteroate; 5,6,7,8-Tetrahydromethanopterin; 6-(Hydroxymethyl)-7,8-dihydropterin; 2,5-Diamino-6-(5-phospho-D-ribosylamino)pyrimidin-4(3H)-one; Pyrimidodiazepine; 7,8-Dihydrobiopterin; THF-polyglutamate; 6-Pyruvoyltetrahydropterin; 6-Lactoyl-5,6,7,8-tetrahydropterin; 6-Hydroxymethyl-7,8-dihydropterin diphosphate; 7,8-Dihydroneopterin; 7,8-Dihydroneopterin 3'-triphosphate; Formamidopyrimidine nucleoside triphosphate; 2,5-Diaminopyrimidine nucleoside triphosphate; Molybdopterin; Dihydroneopterin phosphate; Neopterin; 7,8-Dihydromethanopterin; 2,5-Diamino-6-(5'-triphosphoryl-3',4'-trihydroxy-2'-oxopentyl)-amino-4-oxopyrimidine; Biopterin; THF-L-glutamate; 4-Amino-4-deoxychorismate; 4a-Hydroxytetrahydrobiopterin; 7-Cyano-7-carbaguanine; 7-Aminomethyl-7-carbaguanine; Molybdoenzyme molybdenum cofactor; Precursor Z; Tetrahydrosarcinapterin; Adenylated molybdopterin; Guanylyl molybdenum cofactor; 6-Carboxy-5,6,7,8-tetrahydropterin; 7-Carboxy-7-carbaguanine; L-threo-Tetrahydrobiopterin; 4-(beta-D-Ribofuranosyl)aniline 5'-phosphate; N-[(7,8-Dihydropterin-6-yl)methyl]-4-(beta-D-ribofuranosyl)aniline 5'-phosphate; 7,8-Dihydroneopterin 2'-phosphate; 7,8-Dihydroneopterin 2',3'-cyclic phosphate; 5,6,7,8-Tetrahydromonapterin; 7,8-Dihydromonapterin; 7,8-Dihydroxanthopterin; 7,8-Dihydromonapterin 3'-triphosphate; 4-(beta-D-Ribofuranosyl)phenol 5'-phosphate; (8S)-3',8-Cyclo-7,8-dihydroguanosine 5'-triphosphate; Cytidylyl molybdenum cofactor; Thio-molybdenum cofactor; 6-(1'-Hydroxy-2'-oxopropyl)-tetrahydropterin

Related pathways
- Purine metabolism; Benzoate degradation; Phenylalanine, tyrosine and tryptophan biosynthesis; One carbon pool by folate; Methane metabolism
